Citrulline-nitric oxide cycle

Organism: Arachis duranensis
Source: Plant Reactome R-ADU-5633340; GO: nitric oxide biosynthetic process (GO:0006809)

Inferred computationally, by protein orthology, from the curated rice pathway; names of forms and residue numbers follow that pathway's proteins.

Part of: Amino acid metabolism

Steps, following the curated links (steps without a link are placed after those that make their inputs):

Step 1: L-arginine+NADPH+H++oxygen->L-citrulline+nitric oxide+NADP++H2O
Inputs: L-Arg + NADPH + H+ + O2
Outputs: L-Cit + NO + NADP+ + H2O
Location: plastid stroma
Catalyst: Aradu.2SV86, nitric-oxide synthase activity (EC 1.14.13.39)
Where:
  L-Arg = L-argininium(1+)
  L-Cit = L-citrulline zwitterion
  NO = nitric oxide

Step 2: Conversion of L-citrulline to L-argininosuccinate
Inputs: L-Asp + L-Cit + ATP
Outputs: N-(L-Arginino)succinate + PPi + adenosine 5'-monophosphate
Location: plastid stroma
Catalyst: Aradu.P7XZK, argininosuccinate synthase activity (EC 6.3.4.5)
Where:
  L-Asp = L-aspartate(1-)
  N-(L-Arginino)succinate = (N(omega)-L-arginino)succinate(1-)
Follows, from another pathway: Conversion of L-Ornithine to L-citrulline (in Arginine biosynthesis)
Leads to: step 3

Step 3: Synthesis of Arginine from L-argininosuccinate
Inputs: N-(L-Arginino)succinate
Outputs: L-Arg + FUMA
Location: plastid stroma
Catalyst: Aradu.VXG8Q, argininosuccinate lyase activity (EC 4.3.2.1)
Where:
  FUMA = fumarate(1-)
Leads on, in another pathway, to: arginase (in Citrulline biosynthesis); Conversion of arginine to ornithine (in Arginine degradation)

Members (3): Aradu.2SV86, Aradu.P7XZK, Aradu.VXG8Q